Pathway: Caprolactam degradation - Shinella zoogloeoides
KEGG pathway szo00930
Organism: Shinella zoogloeoides (Prokaryotes > Bacteria > Alphaproteobacteria > Shinella)
The steps and any description are KEGG's general ones. This genome's genes are matched to them by orthology.
Class: Metabolism > Xenobiotics biodegradation and metabolism

## Reactions
- epsilon-Caprolactone => 6-Hydroxyhexanoic acid. epsilon-Caprolactone + H2O <=> 6-Hydroxyhexanoic acid (R03751, EC 3.1.1.17). Catalysed by gluconolactonase: K8M09_20325.
- 5-Carboxy-2-pentenoyl-CoA => (3S)-3-Hydroxyadipyl-CoA. 5-Carboxy-2-pentenoyl-CoA + H2O <=> (3S)-3-Hydroxyadipyl-CoA (R06942, EC 4.2.1.17). Catalysed by enoyl-CoA hydratase: K8M09_19625; 3-hydroxyacyl-CoA dehydrogenase / enoyl-CoA hydratase / 3-hydroxybutyryl-CoA epimerase: K8M09_01120.
- (3S)-3-Hydroxyadipyl-CoA => 3-Oxoadipyl-CoA. (3S)-3-Hydroxyadipyl-CoA + NAD+ <=> 3-Oxoadipyl-CoA + NADH + H+ (R06941, EC 1.1.1.157, 1.1.1.35). Catalysed by 3-hydroxybutyryl-CoA dehydrogenase: K8M09_18080; 3-hydroxyacyl-CoA dehydrogenase / enoyl-CoA hydratase / 3-hydroxybutyryl-CoA epimerase: K8M09_01120.
